RNA processing > pre-mRNA splicing > spliceosome-associated non-snRNP MOS4-associated complex (MAC)
Beta vulgaris, MapMan bin assignment (PLAZA 5.0)

Identifier: 16.2.5
Parent bin: RNA processing > pre-mRNA splicing
Child terms with annotated genes: RNA processing > pre-mRNA splicing > spliceosome-associated non-snRNP MOS4-associated complex (MAC) > core components (4); RNA processing > pre-mRNA splicing > spliceosome-associated non-snRNP MOS4-associated complex (MAC) > associated components (13); RNA processing > pre-mRNA splicing > spliceosome-associated non-snRNP MOS4-associated complex (MAC) > recruitment to spliceosome (1)

RNA processing > pre-mRNA splicing > spliceosome-associated non-snRNP MOS4-associated complex (MAC) > core components (4):
EL10Ac3g04947 EL10Ac4g09571 EL10Ac5g11521 EL10Ac7g17420

RNA processing > pre-mRNA splicing > spliceosome-associated non-snRNP MOS4-associated complex (MAC) > associated components (13):
EL10Ac9g21369, EL10Ac8g18404, EL10Ac4g09041, EL10Ac6g13671, EL10Ac2g02849, EL10Ac7g16182, EL10Ac5g12882, EL10Ac6g13262, EL10Ac4g08321, EL10Ac3g06500, EL10Ac5g10554, EL10Ac8g20458, EL10Ac2g04666

RNA processing > pre-mRNA splicing > spliceosome-associated non-snRNP MOS4-associated complex (MAC) > recruitment to spliceosome (1):
EL10Ac2g03661
